Organism: Rattus norvegicus (translated from human by orthology)
Evidence: text mining, prediction, high-throughput screens or automatic expansion of pathway diagrams; not curated as such by hand

Text-mined or predicted regulation:
1. Transcription factors without a cited paper, each regulates transcription of [this gene product]: A0A8I5ZMQ8, Ets1, Tfap2c [PAZAR, DoRothEA confidence D]; E2f4 [ARACNe-GTEx, RegNetwork, TRED, DoRothEA confidence D]; Yy1 [ENCODE-proximal]

Target: Polr3d
Identifier: F7EKD9